Organism: Homo sapiens

Components:
PNLDC1 (Poly(A)-specific ribonuclease PNLDC1, UniProt Q8NA58)
ALG9 (Alpha-1,2-mannosyltransferase ALG9, UniProt Q9H6U8)

hu.MAP: huMAP3_00823.1
Evidence: machine learning method evidence used in automatic assertion (ECO:0008004)

Complex: Predicted complex ALG9-PNLDC1
Complex Portal accession: CPX-15286